# Degradation of flavonoids - Sinomonas atrocyanea
KEGG pathway satk00946
Organism: Sinomonas atrocyanea (Prokaryotes > Bacteria > Actinomycetota > Sinomonas)
Projected from a reference pathway through KEGG orthologs, so not all of it need apply to this organism.
Class: Metabolism > Biosynthesis of other secondary metabolites

Reactions:
* Daidzin => Daidzein. Daidzin + H2O <=> Daidzein + beta-D-Glucose (R13051, EC 3.2.1.21). Catalysed by beta-glucosidase: SA2016_3024.
* Genistin => Genistein. Genistin + H2O <=> Genistein + beta-D-Glucose (R13052, EC 3.2.1.21). Catalysed by beta-glucosidase: SA2016_3024.
* Isoquercitrin => Quercetin. Isoquercitrin + H2O <=> Quercetin + beta-D-Glucose (R13065, EC 3.2.1.21). Catalysed by beta-glucosidase: SA2016_3024.
* Naringenin 7-O-beta-D-glucoside => Naringenin. Naringenin 7-O-beta-D-glucoside + H2O <=> Naringenin + beta-D-Glucose (R13081, EC 3.2.1.21). Catalysed by beta-glucosidase: SA2016_3024.
